# Protein modification > acetylation > NatC-type N-terminal acetylase complex

Organism: Galdieria sulphuraria
Source: MapMan bin assignment (Mercator4 X4, Ensembl Plants 39)

Protein modification > acetylation > NatC-type N-terminal acetylase complex > NAA30 catalytic component (1):
Gasu_10350

Protein modification > acetylation > NatC-type N-terminal acetylase complex > NAA35 auxiliary component (1):
- Gasu_43530 (acetyltransferase)

Identifier: 18.6.3
Parent bin: Protein modification > acetylation
Child terms with annotated genes: Protein modification > acetylation > NatC-type N-terminal acetylase complex > NAA30 catalytic component (1); Protein modification > acetylation > NatC-type N-terminal acetylase complex > NAA35 auxiliary component (1)
